Pathway: Pantothenate and CoA biosynthesis - Papilio machaon (common yellow swallowtail)
KEGG pathway pmac00770
Organism: Papilio machaon (common yellow swallowtail) (Eukaryotes > Animals > Insects > Lepidoptera)
Derived from the reference map by orthology, which does not show that the pathway is active here.
Class: Metabolism > Metabolism of cofactors and vitamins

## Coenzyme A biosynthesis, pantothenate => CoA (module M00120, complete in this genome)
Step 1: Pantothenate => D-4'-Phosphopantothenate. ATP + Pantothenate <=> ADP + D-4'-Phosphopantothenate (R03018, EC 2.7.1.33). Catalysed by type II pantothenate kinase: 106712329, fbl (106713226).
Step 2: D-4'-Phosphopantothenate => (R)-4'-Phosphopantothenoyl-L-cysteine. ATP + D-4'-Phosphopantothenate + L-Cysteine <=> AMP + Diphosphate + (R)-4'-Phosphopantothenoyl-L-cysteine (R04230, EC 6.3.2.51). Catalysed by phosphopantothenate---cysteine ligase (ATP): Ppcs (106711815).
Step 3: (R)-4'-Phosphopantothenoyl-L-cysteine => Pantetheine 4'-phosphate. (R)-4'-Phosphopantothenoyl-L-cysteine <=> Pantetheine 4'-phosphate + CO2 (R03269, EC 4.1.1.36). Catalysed by phosphopantothenoylcysteine decarboxylase: Ppcdc (106719315).
Step 4: Pantetheine 4'-phosphate <=> Dephospho-CoA. ATP + Pantetheine 4'-phosphate <=> Diphosphate + Dephospho-CoA (R03035, EC 2.7.7.3). Catalysed by phosphopantetheine adenylyltransferase / dephospho-CoA kinase: Ppat-Dpck (106717784).
Step 5: Dephospho-CoA => CoA. ATP + Dephospho-CoA <=> ADP + CoA (R00130, EC 2.7.1.24). Catalysed by phosphopantetheine adenylyltransferase / dephospho-CoA kinase: Ppat-Dpck.

## Pyrimidine degradation, uracil => beta-alanine, thymine => 3-aminoisobutanoate (module M00046, complete in this genome)
Step 1: Uracil <=> 5,6-Dihydrouracil. 5,6-Dihydrouracil + NADP+ <=> Uracil + NADPH + H+ (R00978, EC 1.3.1.2). Catalysed by dihydropyrimidine dehydrogenase (NADP+): su(r) (106717531).
Step 2: 5,6-Dihydrouracil => 3-Ureidopropionate. 5,6-Dihydrouracil + H2O <=> 3-Ureidopropionate (R02269, EC 3.5.2.2). Catalysed by dihydropyrimidinase: CRMP (106719947).
Step 3: 3-Ureidopropionate => beta-Alanine. 3-Ureidopropionate + H2O <=> beta-Alanine + CO2 + Ammonia (R00905, EC 3.5.1.6). Catalysed by beta-ureidopropionase: 106717987.
Step 4: New starting compound: Thymine => (R)-5,6-Dihydrothymine. (R)-5,6-Dihydrothymine + NADP+ <=> Thymine + NADPH + H+ (R01415, EC 1.3.1.2). Catalysed by dihydropyrimidine dehydrogenase (NADP+): su(r).
Step 5: (R)-5,6-Dihydrothymine => (R)-3-Ureidoisobutyrate. (R)-5,6-Dihydrothymine + H2O <=> (R)-3-Ureidoisobutyrate (R03055, EC 3.5.2.2). Catalysed by dihydropyrimidinase: CRMP.
Step 6: (R)-3-Ureidoisobutyrate => (R)-3-Amino-2-methylpropanoate. (R)-3-Ureidoisobutyrate + H2O <=> (R)-3-Amino-2-methylpropanoate + CO2 + Ammonia (R04666, EC 3.5.1.6). Catalysed by beta-ureidopropionase: 106717987.

## Further reactions
  L-Valine <=> 3-Methyl-2-oxobutanoic acid. L-Valine + 2-Oxoglutarate <=> 3-Methyl-2-oxobutanoic acid + L-Glutamate (R01214, EC 2.6.1.42). Catalysed by branched-chain amino acid aminotransferase: Bcat (106708862).
  L-Aspartate => beta-Alanine. L-Aspartate <=> beta-Alanine + CO2 (R00489, EC 4.1.1.11). Catalysed by sulfinoalanine decarboxylase / aspartate 1-decarboxylase: 106707697, black (106713752).
  3-Aminopropanal => beta-Alanine. 3-Aminopropanal + NAD+ + H2O <=> beta-Alanine + NADH + H+ (R00904, EC 1.2.1.3). Catalysed by aldehyde dehydrogenase (NAD+): Aldh (106709978), 106711148, 106714978, 106714979, 106716797, 106720571, 106720572, 106720748, 106720750.
  Pantetheine => Pantetheine 4'-phosphate. ATP + Pantetheine <=> ADP + Pantetheine 4'-phosphate (R02971, EC 2.7.1.33). Catalysed by type II pantothenate kinase: 106712329, fbl.
  N-((R)-Pantothenoyl)-L-cysteine => (R)-4'-Phosphopantothenoyl-L-cysteine. ATP + N-((R)-Pantothenoyl)-L-cysteine <=> ADP + (R)-4'-Phosphopantothenoyl-L-cysteine (R04391, EC 2.7.1.33). Catalysed by type II pantothenate kinase: 106712329, fbl.

## Modules complete in this genome
  Pyrimidine degradation, uracil => beta-alanine, thymine => 3-aminoisobutanoate (M00046)
  Coenzyme A biosynthesis, pantothenate => CoA (M00120)
